L-asparagine biosynthesis in Toxocara canis

Class: Amino-acid biosynthesis. Proteins placed by automatic annotation (unreviewed entries).

Sub-pathway: L-asparagine from L-aspartate (L-Gln route)
Step 1 of 1: asparagine synthase (glutamine-hydrolyzing) (EC 6.3.5.4). Genes: ASN1 (Tcan_12538, A0A0B2UPE3), Asns (Tcan_15657, A0A0B2V4Y3), A0A183V1P2
  L-aspartate + L-glutamine + ATP + H2O = L-asparagine + L-glutamate + AMP + diphosphate + H(+) [RHEA:12228]
